Lysine degradation - Salmonella sp. SSDFZ69
KEGG pathway salz00310
Organism: Salmonella sp. SSDFZ69 (Prokaryotes > Bacteria > Enterobacteria > Salmonella)
Genes are placed on KEGG's reference pathway by orthology. The organism may not use every step.
Class: Metabolism > Amino acid metabolism

## Lysine degradation, bacteria, L-lysine => succinate (module M00956, complete in this genome)
1) L-Lysine => Cadaverine. L-Lysine <=> Cadaverine + CO2 (R00462, EC 4.1.1.18). Catalysed by lysine decarboxylase: EOS98_06150, EOS98_18035.
2) Cadaverine => 5-Aminopentanal. Cadaverine + 2-Oxoglutarate <=> 5-Aminopentanal + L-Glutamate (R12214, EC 2.6.1.82). Catalysed by putrescine aminotransferase: ygjG (EOS98_03200).
3) 5-Aminopentanal => 5-Aminopentanoate. 5-Aminopentanal + NAD+ + H2O <=> 5-Aminopentanoate + NADH + H+ (R12215, EC 1.2.1.19). Catalysed by aminobutyraldehyde dehydrogenase: patD (EOS98_11395).
4) 5-Aminopentanoate <=> 5-Oxopentanoate. 5-Aminopentanoate + 2-Oxoglutarate <=> 5-Oxopentanoate + L-Glutamate (R02274, EC 2.6.1.48). Catalysed by 4-aminobutyrate aminotransferase / (S)-3-amino-2-methylpropionate transaminase / 5-aminovalerate transaminase: EOS98_05585.
5) 5-Oxopentanoate <=> Glutarate. 5-Oxopentanoate + NAD+ + H2O <=> Glutarate + NADH + H+ (R02401, EC 1.2.1.20). Catalysed by succinate-semialdehyde dehydrogenase / glutarate-semialdehyde dehydrogenase: EOS98_05590, EOS98_19595.
6) Glutarate + 2-Oxoglutarate => (S)-2-Hydroxyglutarate + Succinate. Glutarate + 2-Oxoglutarate + Oxygen <=> (S)-2-Hydroxyglutarate + Succinate + CO2 (R12216, EC 1.14.11.64). Catalysed by glutarate dioxygenase: csiD (EOS98_05600).
7) (S)-2-Hydroxyglutarate => 2-Oxoglutarate. (S)-2-Hydroxyglutarate + Quinone <=> 2-Oxoglutarate + Hydroquinone (R12217, EC 1.1.5.13). Catalysed by (S)-2-hydroxyglutarate dehydrogenase: EOS98_05595.

## Lysine degradation, bacteria, L-lysine => glutarate => succinate/acetyl-CoA (module M00957, partly present)
1) L-Lysine => 5-Aminopentanamide. Reaction R00449. No gene is listed for this step.
2) 5-Aminopentanamide => 5-Aminopentanoate. Reaction R02273. No gene is listed for this step.
3) 5-Aminopentanoate <=> 5-Oxopentanoate. Reaction R02274 (EOS98_05585), as in step 4 of module M00956.
4) 5-Oxopentanoate <=> Glutarate. Reaction R02401 (EOS98_05590, EOS98_19595), as in step 5 of module M00956.
5) Glutarate + 2-Oxoglutarate => (S)-2-Hydroxyglutarate + Succinate. Reaction R12216 (csiD), as in step 6 of module M00956.
6) (S)-2-Hydroxyglutarate => 2-Oxoglutarate. Reaction R12217 (EOS98_05595), as in step 7 of module M00956.
7) From the product of step 4: Glutarate => Glutaryl-CoA. Reaction R13035. No gene is listed for this step.
8) Glutaryl-CoA => Crotonoyl-CoA. Reaction R02488. No gene is listed for this step.
9) Crotonoyl-CoA => (S)-3-Hydroxybutanoyl-CoA. (S)-3-Hydroxybutanoyl-CoA <=> Crotonoyl-CoA + H2O (R03026, EC 4.2.1.17). Catalysed by 3-hydroxyacyl-CoA dehydrogenase / enoyl-CoA hydratase / 3-hydroxybutyryl-CoA epimerase: fadJ (EOS98_07070); 3-hydroxyacyl-CoA dehydrogenase / enoyl-CoA hydratase / 3-hydroxybutyryl-CoA epimerase / enoyl-CoA isomerase: fadB (EOS98_22415).
10) (S)-3-Hydroxybutanoyl-CoA <=> Acetoacetyl-CoA. (S)-3-Hydroxybutanoyl-CoA + NAD+ <=> Acetoacetyl-CoA + NADH + H+ (R01975, EC 1.1.1.35). Catalysed by 3-hydroxyacyl-CoA dehydrogenase / enoyl-CoA hydratase / 3-hydroxybutyryl-CoA epimerase: fadJ; 3-hydroxyacyl-CoA dehydrogenase / enoyl-CoA hydratase / 3-hydroxybutyryl-CoA epimerase / enoyl-CoA isomerase: fadB.
11) Acetoacetyl-CoA => Acetyl-CoA. 2 Acetyl-CoA <=> CoA + Acetoacetyl-CoA (R00238, EC 2.3.1.9). Catalysed by acetyl-CoA C-acetyltransferase: EOS98_04315.

## Further reactions
  L-Lysine <=> D-Lysine (R00460, EC 5.1.1.10). Catalysed by amino-acid racemase: EOS98_04340.
  2-Oxoadipate => (R)-2-Hydroxyglutarate. 2-Oxoadipate + Oxygen <=> (R)-2-Hydroxyglutarate + CO2 (R13011, EC 1.13.11.93). Catalysed by 2-oxoadipate dioxygenase/decarboxylase: EOS98_11240.
  (R)-2-Hydroxyglutarate <=> 2-Oxoglutarate (R13036, EC 1.1.-.-). Catalysed by (R)-2-hydroxyglutarate dehydrogenase: EOS98_12645.
  [Dihydrolipoyllysine-residue succinyltransferase] S-glutaryldihydrolipoyllysine => Glutaryl-CoA. Glutaryl-CoA + Enzyme N6-(dihydrolipoyl)lysine <=> CoA + [Dihydrolipoyllysine-residue succinyltransferase] S-glutaryldihydrolipoyllysine (R02571, EC 2.3.1.61). Catalysed by 2-oxoglutarate dehydrogenase E2 component (dihydrolipoamide succinyltransferase): odhB (EOS98_15495).
  Enzyme N6-(dihydrolipoyl)lysine => Enzyme N6-(lipoyl)lysine. Enzyme N6-(dihydrolipoyl)lysine + NAD+ <=> Enzyme N6-(lipoyl)lysine + NADH + H+ (R07618, EC 1.8.1.4). Catalysed by dihydrolipoyl dehydrogenase: lpdA (EOS98_18445).
  D-Lysine => Cadaverine. D-Lysine <=> Cadaverine + CO2 (R12305, EC 4.1.1.116). Catalysed by D-ornithine/D-lysine decarboxylase: EOS98_07210.

## Modules complete in this genome
  Lysine degradation, bacteria, L-lysine => succinate (M00956)
